One subsystem of Lactobacillus melliventris strain Hma8 (Tjmoutinho/Lactobacillus), a genome-scale metabolic model of Lactobacillus melliventris: 4 reactions and 1 gene.
The model file names no subsystems; reactions are grouped by the subsystem or pathway that their identifiers have in BiGG, VMH, KEGG or MetaCyc, so a group may be only a fragment of its pathway.

- H2O + Taurochenodeoxycholate <=> Taurine + Chenodiol in the cytosol. chenodeoxycholoyltaurine amidohydrolase (EC 3.5.1.24, 3.5.1.74), encoded by 1218507_._3_._peg_._725.
- H2O + Taurocholate <=> Taurine + Cholate in the cytosol. Taurocholate amidohydrolase (EC 3.5.1.24), encoded by 1218507_._3_._peg_._725.
- H2O + Glycocholate <=> Glycine + Cholate in the cytosol. Glycocholate amidohydrolase (EC 3.5.1.24), encoded by 1218507_._3_._peg_._725.
- H2O + Glycochenodeoxycholate <=> Glycine + Chenodiol in the cytosol. Glycochenodeoxycholate amidohydrolase (EC 3.5.1.24), encoded by 1218507_._3_._peg_._725.

Subsystem: Primary bile acid biosynthesis